Organism: Solanum tuberosum
Source: MapMan bin assignment (Mercator4 v7, UniTato)

Trans-Golgi network trafficking factor *(TGNap1) (1):
Soltu.DM.02G026210

MapMan bin: External stimuli response > pathogen > defense mechanisms > antimicrobial protein secretion
Identifier: 26.11.3.5
Parent bin: External stimuli response > pathogen > defense mechanisms
Child terms with annotated genes: External stimuli response > pathogen > defense mechanisms > antimicrobial protein secretion > trans-Golgi network trafficking factor *(TGNap1) (1)
